Pyruvate fermentation to lactate in Aeromicrobium phoceense

Class: Fermentation. Proteins placed by automatic annotation (unreviewed entries).

Sub-pathway: (S)-lactate from pyruvate
Step 1 of 1: L-lactate dehydrogenase (EC 1.1.1.27). Genes: ldh (H1W00_11825, A0A838XH42)
  (S)-lactate + NAD(+) = pyruvate + NADH + H(+) [RHEA:23444]
